A KEGG organism pathway
Organism: Pseudothermotoga hypogea (Prokaryotes > Bacteria > Thermotogota > Pseudothermotoga)
The steps and any description are KEGG's general ones. This genome's genes are matched to them by orthology.
Only part of this genome's gene assignments is listed here.

[Reactions]
Malonyl-CoA + Acyl-carrier protein => Malonyl-[acyl-carrier protein]. Malonyl-CoA + Acyl-carrier protein <=> CoA + Malonyl-[acyl-carrier protein] (R01626, EC 2.3.1.39). Catalysed by [acyl-carrier-protein] S-malonyltransferase: AJ81_00625.

The pathway described above: Mycolic acid biosynthesis - Pseudothermotoga hypogea
KEGG pathway phy00074
Class: Metabolism > Lipid metabolism
